Protein homeostasis > ubiquitin-proteasome system > ubiquitin-fold protein deconjugation
Davidia involucrata, MapMan bin assignment (PLAZA 5.0)

Identifier: 19.2.3
Parent bin: Protein homeostasis > ubiquitin-proteasome system
Child terms with annotated genes: Protein homeostasis > ubiquitin-proteasome system > ubiquitin-fold protein deconjugation > ubiquitin deconjugation (57); Protein homeostasis > ubiquitin-proteasome system > ubiquitin-fold protein deconjugation > SUMO deconjugation (8); Protein homeostasis > ubiquitin-proteasome system > ubiquitin-fold protein deconjugation > RUB deconjugation (18); Protein homeostasis > ubiquitin-proteasome system > ubiquitin-fold protein deconjugation > UFM deconjugation (2)

Protein homeostasis > ubiquitin-proteasome system > ubiquitin-fold protein deconjugation > ubiquitin deconjugation (57):
Dinv01630, Dinv01907, Dinv02758, Dinv03091, Dinv05557, Dinv05774, Dinv06466, Dinv06619, Dinv08937, Dinv09445, Dinv10980, Dinv11911, Dinv11947, Dinv12892, Dinv13194, Dinv18106, Dinv18268, Dinv18441, Dinv18756, Dinv18857, Dinv18873, Dinv19843, Dinv20242, Dinv20844, Dinv21679,
Dinv21897, Dinv22154, Dinv22262, Dinv22821, Dinv23149, Dinv24188, Dinv25089, Dinv26659, Dinv26671, Dinv26843, Dinv27232, Dinv28848, Dinv29342, Dinv30117, Dinv30119, Dinv30120, Dinv30396, Dinv31214, Dinv31293, Dinv32058, Dinv32145, Dinv33007, Dinv35772, Dinv36216, Dinv36408,
Dinv37088, Dinv37931, Dinv39188, Dinv40753, Dinv41384, Dinv42624, Dinv44850

Protein homeostasis > ubiquitin-proteasome system > ubiquitin-fold protein deconjugation > SUMO deconjugation (8):
- Dinv11161
- Dinv15305
- Dinv15996
- Dinv19207
- Dinv24863
- Dinv29750
- Dinv44376
- Dinv44858

Protein homeostasis > ubiquitin-proteasome system > ubiquitin-fold protein deconjugation > RUB deconjugation (18):
- Dinv10838
- Dinv12305
- Dinv16518
- Dinv18268
- Dinv19343
- Dinv19634
- Dinv21679
- Dinv23149
- Dinv24253
- Dinv25679
- Dinv28848
- Dinv33366
- Dinv36062
- Dinv39188
- Dinv42528
- Dinv43620
- Dinv43765
- Dinv44067

Protein homeostasis > ubiquitin-proteasome system > ubiquitin-fold protein deconjugation > UFM deconjugation (2):
- Dinv12561
- Dinv11120
